Organism: Streptococcus pneumoniae Taiwan19F-14
Source: SPNE487213Cyc 17.0 (computationally predicted pathway/genome database)

Reaction steps:
1. 2-(2-carboxy-4-methylthiazol-5-yl)ethyl phosphate + 4-amino-2-methyl-5-diphosphomethylpyrimidine + 2 H+ => thiamin phosphate + CO2 + diphosphate (EC 2.5.1.3)
   enzyme: thiamine-phosphate pyrophosphorylase, encoded by thiE (SPT_0741), thiE1 (SPT_0734); located in cytoplasm
2. thiamin phosphate + ATP => thiamin diphosphate + ADP (EC 2.7.4.16)
   no enzyme is linked to this step in the database

Genes (2): thiE, thiE1

The pathway described above is: thiamin diphosphate biosynthesis II (Bacillus)

Identifier: PWY-6893
Synonyms: vitamin B1 biosynthesis II
Pathway class: Thiamin Biosynthesis
Linked pathways: 4-amino-2-methyl-5-diphosphomethylpyrimidine -> 4-amino-2-methyl-5-diphosphomethylpyrimidine biosynthesis
Evidence: computational
